EMBL GEMs Streptomyces prasinopilosus NRRL B 2711: Aromatic Compounds Degradation, B Ketoadipate pathway
Organism: Streptomyces prasinopilosus NRRL B 2711
6 reactions and 5 genes.
The model file names no subsystems; reactions are grouped by the subsystem or pathway that their identifiers have in BiGG, VMH, KEGG or MetaCyc, so a group may be only a fragment of its pathway.

- 4-Hydroxybenzoate + H+ + Nicotinamide adenine dinucleotide phosphate - reduced + O2 → H2O + Nicotinamide adenine dinucleotide phosphate + 3,4-Dihydroxybenzoate in the cytosol. 4 hydroxybenzoate NADPHoxygen oxidoreductase  3 hydroxylating (EC 1.14.13.33), encoded by WP_099048934.1.
- O2 + 3,4-Dihydroxybenzoate → 2 H+ + Cis,cis-Butadiene-1,2,4-tricarboxylate in the cytosol. Protocatechuate 3 4 dioxygenase (EC 1.13.11.3), encoded by WP_055695174.1 and WP_055695175.1.
- H+ + Cis,cis-Butadiene-1,2,4-tricarboxylate → 4-Carboxymuconolactone in the cytosol. MUCCY kt (EC 5.5.1.2), encoded by WP_055694260.1.
- H+ + 4-Carboxymuconolactone → CO2 + 5-Oxo-4,5-dihydrofuran-2-acetate in the cytosol. 4CMLCL kt (EC 4.1.1.44), no gene assigned.
- H2O + 5-Oxo-4,5-dihydrofuran-2-acetate → H+ + 3-Oxoadipate in the cytosol. 3-oxoadipate enol-lactone hydrolase (EC 3.1.1.24), encoded by WP_055572575.1.
- Succinyl-CoA + 3-Oxoadipate → 3-Oxoadipyl-CoA + Succinate in the cytosol. 3-oxoadipate CoA-transferase (EC 2.8.3.6), no gene assigned.

Genes: WP_099048934.1, WP_055694260.1, WP_055572575.1, WP_055695174.1, WP_055695175.1